A KEGG organism pathway
Organism: Isorropodon fossajaponicum endosymbiont (Prokaryotes > Bacteria > other Gammaproteobacteria > unclassified Gammaproteobacteria)
Derived from the reference map by orthology, which does not show that the pathway is active here.

## Reaction sequence 1
1. 3-Phospho-D-glycerate <=> 3-Phosphonooxypyruvate. 3-Phospho-D-glycerate + NAD+ <=> 3-Phosphonooxypyruvate + NADH + H+ (R01513, EC 1.1.1.95). Catalysed by D-3-phosphoglycerate dehydrogenase / 2-oxoglutarate reductase: serA (CVFO_0545).
2. 3-Phosphonooxypyruvate <=> O-Phospho-L-serine. O-Phospho-L-serine + 2-Oxoglutarate <=> 3-Phosphonooxypyruvate + L-Glutamate (R04173, EC 2.6.1.52). Catalysed by phosphoserine aminotransferase: serC (CVFO_0544).
3. O-Phospho-L-serine => L-Serine. O-Phospho-L-serine + H2O <=> L-Serine + Orthophosphate (R00582, EC 3.1.3.3). Catalysed by phosphoserine phosphatase: serB (CVFO_0959).

## Reaction sequence 2 (genes listed for only part of it)
1. L-Aspartate => 4-Phospho-L-aspartate. ATP + L-Aspartate <=> ADP + 4-Phospho-L-aspartate (R00480, EC 2.7.2.4). Catalysed by aspartate kinase: lysC (CVFO_0295).
2. 4-Phospho-L-aspartate => L-Aspartate 4-semialdehyde. L-Aspartate 4-semialdehyde + Orthophosphate + NADP+ <=> 4-Phospho-L-aspartate + NADPH + H+ (R02291, EC 1.2.1.11). Catalysed by aspartate-semialdehyde dehydrogenase: asd (CVFO_0337).
3. L-Aspartate 4-semialdehyde <=> L-Homoserine. L-Homoserine + NAD+ <=> L-Aspartate 4-semialdehyde + NADH + H+ (R01773, EC 1.1.1.3). Catalysed by homoserine dehydrogenase: CVFO_0182. Alternatively: L-Homoserine + NADP+ <=> L-Aspartate 4-semialdehyde + NADPH + H+ (R01775, EC 1.1.1.3). Catalysed by homoserine dehydrogenase: CVFO_0182.
4. L-Homoserine => O-Phospho-L-homoserine. Reaction R01771. No gene is listed for this step.
5. O-Phospho-L-homoserine => L-Threonine. O-Phospho-L-homoserine + H2O <=> L-Threonine + Orthophosphate (R01466, EC 4.2.3.1). Catalysed by threonine synthase: thrC (CVFO_0181).

## Reaction sequence 3 (genes listed for only part of it)
1. Glycine + Lipoylprotein => [Protein]-S8-aminomethyldihydrolipoyllysine + CO2. Reaction R03425. No gene is listed for this step.
2. [Protein]-S8-aminomethyldihydrolipoyllysine + Tetrahydrofolate <=> Dihydrolipoylprotein + 5,10-Methylenetetrahydrofolate + Ammonia (R04125, EC 2.1.2.10). Catalysed by glycine cleavage system T protein (aminomethyltransferase): gcvT (CVFO_1536).
3. Dihydrolipoylprotein => Lipoylprotein. Dihydrolipoylprotein + NAD+ <=> Lipoylprotein + NADH + H+ (R03815, EC 1.8.1.4). Catalysed by dihydrolipoyl dehydrogenase: pdhD (CVFO_0323).
4. From the substrate of step 2: Glycine + Tetrahydrofolate => Ammonia + 5,10-Methylenetetrahydrofolate. Glycine + Tetrahydrofolate + NAD+ <=> 5,10-Methylenetetrahydrofolate + Ammonia + CO2 + NADH + H+ (R01221, EC 1.4.1.27). Catalysed by dihydrolipoyl dehydrogenase: pdhD; glycine cleavage system T protein (aminomethyltransferase): gcvT; glycine cleavage system H protein: gcvH (CVFO_1535).

## Further reactions
- Glycine <=> L-Serine. 5,10-Methylenetetrahydrofolate + Glycine + H2O <=> Tetrahydrofolate + L-Serine (R00945, EC 2.1.2.1). Catalysed by glycine hydroxymethyltransferase: glyA (CVFO_0488).
- L-Serine => Pyruvate. L-Serine <=> Pyruvate + Ammonia (R00220, EC 4.3.1.19). Catalysed by threonine dehydratase: ilvA (CVFO_0943).
- Glycine <=> Glyoxylate. Glycine + 2-Oxoglutarate <=> Glyoxylate + L-Glutamate (R00372, EC 2.6.1.44). Catalysed by alanine-glyoxylate transaminase / serine-glyoxylate transaminase / serine-pyruvate transaminase: CVFO_1454.
- L-Threonine => 2-Oxobutanoate. L-Threonine <=> 2-Oxobutanoate + Ammonia (R00996, EC 4.3.1.19). Catalysed by threonine dehydratase: ilvA.
- L-Serine <=> Hydroxypyruvate. L-Serine + Pyruvate <=> Hydroxypyruvate + L-Alanine (R00585, EC 2.6.1.51). Catalysed by alanine-glyoxylate transaminase / serine-glyoxylate transaminase / serine-pyruvate transaminase: CVFO_1454.
- L-Serine <=> Glycine. L-Serine + Glyoxylate <=> Hydroxypyruvate + Glycine (R00588, EC 2.6.1.45). Catalysed by alanine-glyoxylate transaminase / serine-glyoxylate transaminase / serine-pyruvate transaminase: CVFO_1454.
- L-Serine => Phosphatidylserine. CDP-diacylglycerol + L-Serine <=> CMP + Phosphatidylserine (R01800, EC 2.7.8.8). Catalysed by CDP-diacylglycerol---serine O-phosphatidyltransferase: pssA (CVFO_0442).
- L-Serine => L-Tryptophan. L-Serine + Indoleglycerol phosphate <=> L-Tryptophan + D-Glyceraldehyde 3-phosphate + H2O (R02722, EC 4.2.1.20). Catalysed by tryptophan synthase alpha chain: trpA (CVFO_1298); tryptophan synthase beta chain: trpB (CVFO_1309).
- 2-Phospho-D-glycerate <=> 3-Phospho-D-glycerate (R01518, EC 5.4.2.12). Catalysed by 2,3-bisphosphoglycerate-independent phosphoglycerate mutase: gpmI (CVFO_1505).

Name of this pathway: Glycine, serine and threonine metabolism - Isorropodon fossajaponicum endosymbiont
KEGG pathway ifo00260
Class: Metabolism > Amino acid metabolism

Serine is derived from 3-phospho-D-glycerate, an intermediate of glycolysis, and glycine is derived from serine. Threonine is an essential amino acid, which animals cannot synthesize. In bacteria and plants, threonine is derived from aspartate.

## Modules complete in this genome
- Serine biosynthesis, glycerate-3P => serine (M00020)
